Carbohydrate-active enzymes of one genome, by CAZy family (locus or protein name [GenBank protein]).
Glycoside Hydrolases (GH) in 12 proteins; GlycosylTransferases (GT) in 27 proteins; Carbohydrate Esterases (CE) in 2 proteins; Carbohydrate-Binding Modules (CBM) in 2 proteins

GH3 (3): Dip510_000464 [XRK14823.1]; Dip510_000291 [XRK14650.1]; Dip510_000357 [XRK14716.1]
GH13 (3): Dip510_000454 (fragment) [XRK14813.1]; Dip510_001541 [XRK15900.1]; Dip510_000455 (fragment) [XRK14814.1]
GH28 (1): Dip510_000272 [XRK14631.1]
GH57 (2): Dip510_000485 [XRK14844.1]; Dip510_000362 [XRK14721.1]
GH77 (1): Dip510_001184 [XRK15543.1]
GH105 (1): Dip510_000891 [XRK15250.1]
GT2 (10): Dip510_001853 [XRK16212.1]; Dip510_001042 [XRK15401.1]; Dip510_001105 (fragment) [XRK15464.1]; Dip510_001475 [XRK15834.1]; Dip510_001854 (fragment) [XRK16213.1]; Dip510_000082 [XRK14441.1]; Dip510_000893 [XRK15252.1]; Dip510_000158 [XRK14517.1]; Dip510_001482 [XRK15841.1]; Dip510_001106 (fragment) [XRK15465.1]
GT4 (4): Dip510_000456 [XRK14815.1]; Dip510_000911 [XRK15270.1]; Dip510_000493 [XRK14852.1]; Dip510_001675 [XRK16034.1]
GT5 (1): Dip510_000983 [XRK15342.1]
GT9 (2): Dip510_002076 [XRK16435.1]; Dip510_001685 [XRK16044.1]
GT19 (1): Dip510_000564 [XRK14923.1]
GT28 (1): Dip510_001104 [XRK15463.1]
GT30 (1): Dip510_002075 [XRK16434.1]
GT35 (1): Dip510_000167 [XRK14526.1]
GT51 (3): Dip510_000740 [XRK15099.1]; Dip510_001812 [XRK16171.1]; Dip510_001488 [XRK15847.1]
GT107 (1): Dip510_001856 [XRK16215.1]
GT119 (2): Dip510_001103 [XRK15462.1]; Dip510_000313 [XRK14672.1]
CE9 (1): Dip510_000105 [XRK14464.1]
CE11 (1): Dip510_000568 [XRK14927.1]
CBM48 (1): Dip510_002143 [XRK16502.1]
CBMnc+CBMnc+GH77 (1): Dip510_001665 [XRK16024.1]

The entry described above is Elusimicrobium posterum Dip510.